L-isoleucine biosynthesis in Vibrio pectenicida

Class: Amino-acid biosynthesis. Proteins placed by automatic annotation (unreviewed entries).

Sub-pathway: 2-oxobutanoate from L-threonine
Step 1 of 1: threonine ammonia-lyase (EC 4.3.1.19). Genes: ilvA (EJA03_02075, A0A427U7V3)
  L-threonine = 2-oxobutanoate + NH4(+) [RHEA:22108]

Sub-pathway: L-isoleucine from 2-oxobutanoate
Step 1 of 4: acetolactate synthase (EC 2.2.1.6). Genes: EJA03_17405 (A0A3R9EE72), EJA03_02095 (A0A3R9EKY2), ilvN (EJA03_17400, A0A3R9F4L9)
  2 pyruvate + H(+) = (2S)-2-acetolactate + CO2 [RHEA:25249]
Step 2 of 4: ketol-acid reductoisomerase (NADP(+)) (EC 1.1.1.86); ketol-acid reductoisomerase [NAD(P)(+)] (EC 1.1.1.383). Genes: ilvC (EJA03_04875, A0A427U648)
  (2R)-2,3-dihydroxy-3-methylbutanoate + NADP(+) = (2S)-2-acetolactate + NADPH + H(+) [RHEA:22068]
  (2R,3R)-2,3-dihydroxy-3-methylpentanoate + NADP(+) = (S)-2-ethyl-2-hydroxy-3-oxobutanoate + NADPH + H(+) [RHEA:13493]
Step 3 of 4: dihydroxy-acid dehydratase (EC 4.2.1.9). Genes: ilvD (EJA03_02080, A0A3R9EFN7)
  (2R,3R)-2,3-dihydroxy-3-methylpentanoate = (S)-3-methyl-2-oxopentanoate + H2O [RHEA:27694]
  (2R)-2,3-dihydroxy-3-methylbutanoate = 3-methyl-2-oxobutanoate + H2O [RHEA:24809]
Step 4 of 4: branched-chain-amino-acid transaminase (EC 2.6.1.42). Genes: ilvE (EJA03_02085, A0A427U7U1)
  L-isoleucine + 2-oxoglutarate = (S)-3-methyl-2-oxopentanoate + L-glutamate [RHEA:24801]
  L-valine + 2-oxoglutarate = 3-methyl-2-oxobutanoate + L-glutamate [RHEA:24813]
  L-leucine + 2-oxoglutarate = 4-methyl-2-oxopentanoate + L-glutamate [RHEA:18321]
